Organism: Oryza sativa Kitaake
Source: MapMan bin assignment (PLAZA 5.0)

Subgroup 1 (3):
OsKitaake07g115600 OsKitaake02g387800 OsKitaake04g024400

Subgroup 2 (2):
OsKitaake04g168900 OsKitaake02g229800

Subgroup 3 (3):
OsKitaake09g170900 OsKitaake08g238200 OsKitaake04g303900

MapMan bin: Protein homeostasis > autophagy > phagophore expansion > ATG8-binding cargo receptor activities
Identifier: 19.3.3.1
Parent bin: Protein homeostasis > autophagy > phagophore expansion
Child terms with annotated genes: Protein homeostasis > autophagy > phagophore expansion > ATG8-binding cargo receptor activities > cargo receptor protein (ATI1/2) (3); Protein homeostasis > autophagy > phagophore expansion > ATG8-binding cargo receptor activities > cargo receptor protein (NBR1) (2); Protein homeostasis > autophagy > phagophore expansion > ATG8-binding cargo receptor activities > cargo receptor protein (PUX7/8/9/13) (3)
